Clusters of the STRING functional association network
Organism: Fusarium kuroshium

Class I peroxisomal membrane protein import, and Mpv17/PMP22: CDV36_016098 (Peroxisomal membrane protein PEX16); CDV36_015394 (Uncharacterized protein); CDV36_015260 (Uncharacterized protein); CDV36_015133 (Protein SYM1); CDV36_015063 (Uncharacterized protein); CDV36_014416 (Fungal_trans domain-containing protein); CDV36_014302 (Uncharacterized protein); CDV36_012977 (ACB domain-containing protein); CDV36_012860 (Allantoicase); CDV36_012404 (Uncharacterized protein); CDV36_011985 (AAA domain-containing protein); CDV36_010895 (Uncharacterized protein); CDV36_010875 (Uncharacterized protein); CDV36_010669 (ABC transporter domain-containing protein); CDV36_009211 (Uncharacterized protein); CDV36_009093 (GFA domain-containing protein); CDV36_009396 (Uncharacterized protein); CDV36_009041 (OHCU_decarbox domain-containing protein); CDV36_008688 (5-hydroxyisourate hydrolase); CDV36_008559 (Uncharacterized protein); CDV36_008456 (Erf4 domain-containing protein); CDV36_007348 (Uncharacterized protein); CDV36_006581 (AAA domain-containing protein); CDV36_006414 (Uncharacterized protein); CDV36_006285 (Uncharacterized protein); CDV36_005385 (ABC transporter domain-containing protein); CDV36_004199 (Uricase); CDV36_004040 (Zn(2)-C6 fungal-type domain-containing protein); CDV36_003739 (Zn(2)-C6 fungal-type domain-containing protein); CDV36_003556 (Zn(2)-C6 fungal-type domain-containing protein); CDV36_003043 (Uncharacterized protein); CDV36_002645 (Uncharacterized protein); CDV36_001453 (Uncharacterized protein); CDV36_001495 (Amidohydro-rel domain-containing protein); CDV36_000983 (Uncharacterized protein)
Class I peroxisomal membrane protein import, and Mpv17/PMP22: CDV36_016098 (Peroxisomal membrane protein PEX16); CDV36_015394 (Uncharacterized protein); CDV36_015260 (Uncharacterized protein); CDV36_015133 (Protein SYM1); CDV36_015063 (Uncharacterized protein); CDV36_014416 (Fungal_trans domain-containing protein); CDV36_014302 (Uncharacterized protein); CDV36_012977 (ACB domain-containing protein); CDV36_011985 (AAA domain-containing protein); CDV36_010895 (Uncharacterized protein); CDV36_010875 (Uncharacterized protein); CDV36_010669 (ABC transporter domain-containing protein); CDV36_009211 (Uncharacterized protein); CDV36_009093 (GFA domain-containing protein); CDV36_009396 (Uncharacterized protein); CDV36_008559 (Uncharacterized protein); CDV36_007348 (Uncharacterized protein); CDV36_006581 (AAA domain-containing protein); CDV36_006414 (Uncharacterized protein); CDV36_006285 (Uncharacterized protein); CDV36_005385 (ABC transporter domain-containing protein); CDV36_004040 (Zn(2)-C6 fungal-type domain-containing protein); CDV36_003739 (Zn(2)-C6 fungal-type domain-containing protein); CDV36_003556 (Zn(2)-C6 fungal-type domain-containing protein); CDV36_002645 (Uncharacterized protein); CDV36_000983 (Uncharacterized protein)
Class I peroxisomal membrane protein import: CDV36_016098 (Peroxisomal membrane protein PEX16); CDV36_015260 (Uncharacterized protein); CDV36_015133 (Protein SYM1); CDV36_015063 (Uncharacterized protein); CDV36_014302 (Uncharacterized protein); CDV36_012977 (ACB domain-containing protein); CDV36_011985 (AAA domain-containing protein); CDV36_010895 (Uncharacterized protein); CDV36_010875 (Uncharacterized protein); CDV36_010669 (ABC transporter domain-containing protein); CDV36_009211 (Uncharacterized protein); CDV36_009396 (Uncharacterized protein); CDV36_008559 (Uncharacterized protein); CDV36_006581 (AAA domain-containing protein); CDV36_006414 (Uncharacterized protein); CDV36_005385 (ABC transporter domain-containing protein); CDV36_004040 (Zn(2)-C6 fungal-type domain-containing protein); CDV36_003739 (Zn(2)-C6 fungal-type domain-containing protein); CDV36_003556 (Zn(2)-C6 fungal-type domain-containing protein); CDV36_002645 (Uncharacterized protein); CDV36_000983 (Uncharacterized protein)
Class I peroxisomal membrane protein import: CDV36_016098 (Peroxisomal membrane protein PEX16); CDV36_015260 (Uncharacterized protein); CDV36_015063 (Uncharacterized protein); CDV36_014302 (Uncharacterized protein); CDV36_012977 (ACB domain-containing protein); CDV36_011985 (AAA domain-containing protein); CDV36_010895 (Uncharacterized protein); CDV36_010669 (ABC transporter domain-containing protein); CDV36_009211 (Uncharacterized protein); CDV36_009396 (Uncharacterized protein); CDV36_008559 (Uncharacterized protein); CDV36_006581 (AAA domain-containing protein); CDV36_006414 (Uncharacterized protein); CDV36_005385 (ABC transporter domain-containing protein); CDV36_003739 (Zn(2)-C6 fungal-type domain-containing protein); CDV36_000983 (Uncharacterized protein)
Class I peroxisomal membrane protein import: CDV36_016098 (Peroxisomal membrane protein PEX16); CDV36_015260 (Uncharacterized protein); CDV36_014302 (Uncharacterized protein); CDV36_012977 (ACB domain-containing protein); CDV36_010669 (ABC transporter domain-containing protein); CDV36_009396 (Uncharacterized protein); CDV36_008559 (Uncharacterized protein); CDV36_006581 (AAA domain-containing protein); CDV36_006414 (Uncharacterized protein); CDV36_005385 (ABC transporter domain-containing protein); CDV36_000983 (Uncharacterized protein)
Fatty acid transmembrane transport, and Protein import into peroxisome membrane: CDV36_016098 (Peroxisomal membrane protein PEX16); CDV36_014302 (Uncharacterized protein); CDV36_010669 (ABC transporter domain-containing protein); CDV36_008559 (Uncharacterized protein); CDV36_005385 (ABC transporter domain-containing protein); CDV36_000983 (Uncharacterized protein)
Purine metabolism, and Allantoin metabolic process: CDV36_012860 (Allantoicase); CDV36_009041 (OHCU_decarbox domain-containing protein); CDV36_008688 (5-hydroxyisourate hydrolase); CDV36_004199 (Uricase); CDV36_001495 (Amidohydro-rel domain-containing protein)
Ferrous iron transmembrane transporter activity, and Pyrimidine nucleotide transport: CDV36_014760 (Uncharacterized protein); CDV36_007626 (Uncharacterized protein); CDV36_006779 (Magnesium transporter); CDV36_004897 (Uncharacterized protein); CDV36_002394 (Uncharacterized protein)
Mixed, incl. Uracil/uridine/allantoin permease, and FAR-17a/AIG1-like protein: CDV36_014625 (Uncharacterized protein); CDV36_014340 (Zn(2)-C6 fungal-type domain-containing protein); CDV36_012958 (Uncharacterized protein); CDV36_010076 (Uncharacterized protein); CDV36_007709 (Zn(2)-C6 fungal-type domain-containing protein); CDV36_006074 (Uncharacterized protein); CDV36_006075 (Uncharacterized protein)
Mixed, incl. ADP-ribosylglycohydrolase, and Aminoglycoside phosphotransferase: CDV36_014034 (Uncharacterized protein); CDV36_013610 (Uncharacterized protein); CDV36_013005 (APH domain-containing protein); CDV36_012649 (Uncharacterized protein); CDV36_012648 (AAA domain-containing protein); CDV36_011581 (Uncharacterized protein); CDV36_011196 (APH domain-containing protein); CDV36_010479 (Uncharacterized protein); CDV36_009714 (Fungal_trans domain-containing protein); CDV36_009438 (Uncharacterized protein); CDV36_009432 (Fungal_trans domain-containing protein); CDV36_006652 (NAD(P)-bd_dom domain-containing protein); CDV36_006459 (MFS domain-containing protein); CDV36_006460 (Zn(2)-C6 fungal-type domain-containing protein); CDV36_005025 (Uncharacterized protein); CDV36_002728 (Uncharacterized protein); CDV36_002322 (Uncharacterized protein); CDV36_000640 (APH domain-containing protein)
Mostly uncharacterized, incl. ADP-ribosylglycohydrolase, and Protein of unknown function DUF6546: CDV36_014034 (Uncharacterized protein); CDV36_013610 (Uncharacterized protein); CDV36_012649 (Uncharacterized protein); CDV36_012648 (AAA domain-containing protein); CDV36_011581 (Uncharacterized protein); CDV36_010479 (Uncharacterized protein); CDV36_009714 (Fungal_trans domain-containing protein); CDV36_009438 (Uncharacterized protein); CDV36_009432 (Fungal_trans domain-containing protein); CDV36_006652 (NAD(P)-bd_dom domain-containing protein); CDV36_005025 (Uncharacterized protein); CDV36_002728 (Uncharacterized protein)
Mixed, incl. ADP-ribosylglycohydrolase, and Carbon-sulfur lyase activity: CDV36_013610 (Uncharacterized protein); CDV36_012649 (Uncharacterized protein); CDV36_012648 (AAA domain-containing protein); CDV36_009714 (Fungal_trans domain-containing protein); CDV36_009438 (Uncharacterized protein); CDV36_009432 (Fungal_trans domain-containing protein); CDV36_002728 (Uncharacterized protein)
Mixed, incl. Protein of unknown function DUF6546, and NAD(P)-binding domain: CDV36_014034 (Uncharacterized protein); CDV36_011581 (Uncharacterized protein); CDV36_010479 (Uncharacterized protein); CDV36_006652 (NAD(P)-bd_dom domain-containing protein); CDV36_005025 (Uncharacterized protein)
Mixed, incl. Choline/ethanolamine kinase, and Protein maturation by nickel ion transfer: CDV36_013005 (APH domain-containing protein); CDV36_011196 (APH domain-containing protein); CDV36_006459 (MFS domain-containing protein); CDV36_006460 (Zn(2)-C6 fungal-type domain-containing protein); CDV36_002322 (Uncharacterized protein); CDV36_000640 (APH domain-containing protein)
Mixed, incl. Response to zinc ion starvation, and Response to hypoxia: CDV36_016434 (MYND-type domain-containing protein); CDV36_015507 (Uncharacterized protein); CDV36_014568 (JmjC domain-containing protein); CDV36_013193 (Uncharacterized protein); CDV36_012182 (CobW C-terminal domain-containing protein); CDV36_012181 (Uncharacterized protein); CDV36_010254 (Uncharacterized protein); CDV36_010268 (DUF4210 domain-containing protein); CDV36_009853 (Uncharacterized protein); CDV36_008281 (Uncharacterized protein); CDV36_007477 (cobW domain-containing protein); CDV36_007403 (MYND-type domain-containing protein); CDV36_007622 (CobW C-terminal domain-containing protein); CDV36_002454 (cobW domain-containing protein); CDV36_001596 (Uncharacterized protein); CDV36_001423 (Zn(2)-C6 fungal-type domain-containing protein); CDV36_001065 (Uncharacterized protein); CDV36_001076 (MFS domain-containing protein)
Mixed, incl. Response to zinc ion starvation, and Response to hypoxia: CDV36_016434 (MYND-type domain-containing protein); CDV36_015507 (Uncharacterized protein); CDV36_014568 (JmjC domain-containing protein); CDV36_012182 (CobW C-terminal domain-containing protein); CDV36_012181 (Uncharacterized protein); CDV36_007477 (cobW domain-containing protein); CDV36_007403 (MYND-type domain-containing protein); CDV36_007622 (CobW C-terminal domain-containing protein); CDV36_002454 (cobW domain-containing protein); CDV36_001423 (Zn(2)-C6 fungal-type domain-containing protein); CDV36_001076 (MFS domain-containing protein)
Response to hypoxia, and Response to zinc ion starvation: CDV36_016434 (MYND-type domain-containing protein); CDV36_014568 (JmjC domain-containing protein); CDV36_012182 (CobW C-terminal domain-containing protein); CDV36_012181 (Uncharacterized protein); CDV36_007403 (MYND-type domain-containing protein); CDV36_001423 (Zn(2)-C6 fungal-type domain-containing protein)
CobW/HypB/UreG, nucleotide-binding domain, and Response to misfolded protein: CDV36_015507 (Uncharacterized protein); CDV36_007477 (cobW domain-containing protein); CDV36_007622 (CobW C-terminal domain-containing protein); CDV36_002454 (cobW domain-containing protein); CDV36_001076 (MFS domain-containing protein)
Mixed, incl. Zinc finger, AN1-type, and TatD related DNase: CDV36_013193 (Uncharacterized protein); CDV36_010254 (Uncharacterized protein); CDV36_010268 (DUF4210 domain-containing protein); CDV36_009853 (Uncharacterized protein); CDV36_008281 (Uncharacterized protein); CDV36_001596 (Uncharacterized protein)
Mostly uncharacterized, incl. PAP/25A-associated, and Fungal STAND N-terminal Goodbye domain: CDV36_016094 (MARVEL domain-containing protein); CDV36_015829 (Uncharacterized protein); CDV36_015725 (Zn(2)-C6 fungal-type domain-containing protein); CDV36_013347 (Uncharacterized protein); CDV36_012899 (Uncharacterized protein); CDV36_012887 (Uncharacterized protein); CDV36_011832 (Uncharacterized protein); CDV36_010608 (C2H2-type domain-containing protein); CDV36_009523 (Uncharacterized protein); CDV36_008270 (Uncharacterized protein); CDV36_007478 (Uncharacterized protein); CDV36_005742 (Uncharacterized protein); CDV36_005669 (PAP-associated domain-containing protein); CDV36_004759 (Uncharacterized protein); CDV36_004655 (Uncharacterized protein); CDV36_004637 (TPR_REGION domain-containing protein); CDV36_004315 (Uncharacterized protein); CDV36_003813 (Uncharacterized protein); CDV36_001498 (Uncharacterized protein); CDV36_001122 (Uncharacterized protein); CDV36_000759 (Uncharacterized protein); CDV36_000567 (Uncharacterized protein)
Mostly uncharacterized, incl. PAP/25A-associated, and Polyketide cyclase SnoaL-like: CDV36_015829 (Uncharacterized protein); CDV36_013347 (Uncharacterized protein); CDV36_012887 (Uncharacterized protein); CDV36_011832 (Uncharacterized protein); CDV36_008270 (Uncharacterized protein); CDV36_007478 (Uncharacterized protein); CDV36_005742 (Uncharacterized protein); CDV36_005669 (PAP-associated domain-containing protein); CDV36_004759 (Uncharacterized protein); CDV36_004315 (Uncharacterized protein); CDV36_003813 (Uncharacterized protein); CDV36_001498 (Uncharacterized protein); CDV36_001122 (Uncharacterized protein); CDV36_000759 (Uncharacterized protein); CDV36_000567 (Uncharacterized protein)
Mixed, incl. Myosin complex, and Cell wall organization: CDV36_015829 (Uncharacterized protein); CDV36_013347 (Uncharacterized protein); CDV36_008270 (Uncharacterized protein); CDV36_001498 (Uncharacterized protein); CDV36_001122 (Uncharacterized protein); CDV36_000567 (Uncharacterized protein)
Mixed, incl. Polyketide cyclase SnoaL-like, and 2EXR domain: CDV36_005742 (Uncharacterized protein); CDV36_004759 (Uncharacterized protein); CDV36_004315 (Uncharacterized protein); CDV36_003813 (Uncharacterized protein); CDV36_000759 (Uncharacterized protein)
Mixed, incl. Fungal STAND N-terminal Goodbye domain, and Membrane-associating domain: CDV36_016094 (MARVEL domain-containing protein); CDV36_015725 (Zn(2)-C6 fungal-type domain-containing protein); CDV36_012899 (Uncharacterized protein); CDV36_010608 (C2H2-type domain-containing protein); CDV36_009523 (Uncharacterized protein); CDV36_004655 (Uncharacterized protein); CDV36_004637 (TPR_REGION domain-containing protein)
Xenobiotic transmembrane transporter activity: CDV36_013540 (Fungal_trans domain-containing protein); CDV36_013539 (Uncharacterized protein); CDV36_011459 (Uncharacterized protein); CDV36_009248 (Uncharacterized protein); CDV36_008530 (HET domain-containing protein); CDV36_008221 (Uncharacterized protein); CDV36_006232 (Uncharacterized protein); CDV36_006429 (Uncharacterized protein); CDV36_005476 (Uncharacterized protein); CDV36_004268 (Fungal_trans domain-containing protein); CDV36_003839 (Uncharacterized protein); CDV36_003295 (Uncharacterized protein); CDV36_001897 (Uncharacterized protein); CDV36_001533 (tRNA (Guanine(9)-N1)-methyltransferase); CDV36_001099 (Zn(2)-C6 fungal-type domain-containing protein); CDV36_000861 (Uncharacterized protein)
Xenobiotic transmembrane transporter activity: CDV36_013540 (Fungal_trans domain-containing protein); CDV36_008530 (HET domain-containing protein); CDV36_006232 (Uncharacterized protein); CDV36_006429 (Uncharacterized protein); CDV36_005476 (Uncharacterized protein); CDV36_004268 (Fungal_trans domain-containing protein); CDV36_003839 (Uncharacterized protein); CDV36_003295 (Uncharacterized protein); CDV36_001897 (Uncharacterized protein); CDV36_001533 (tRNA (Guanine(9)-N1)-methyltransferase)
Xenobiotic transmembrane transporter activity, and Testosterone dehydrogenase [NAD(P)] activity: CDV36_008530 (HET domain-containing protein); CDV36_003839 (Uncharacterized protein); CDV36_003295 (Uncharacterized protein); CDV36_001897 (Uncharacterized protein); CDV36_001533 (tRNA (Guanine(9)-N1)-methyltransferase)
Mixed, incl. Phenazine biosynthesis, and Vitamin B6 biosynthetic process: CDV36_016216 (Zn(2)-C6 fungal-type domain-containing protein); CDV36_016222 (Pyridox_oxase_2 domain-containing protein); CDV36_015400 (Uncharacterized protein); CDV36_013636 (Glyco_hydro_15 domain-containing protein); CDV36_013640 (Uncharacterized protein); CDV36_012530 (UBR-type domain-containing protein); CDV36_012279 (NAD(P)H-hydrate epimerase); CDV36_012195 (Uncharacterized protein); CDV36_012174 (Uncharacterized protein); CDV36_011148 (Pyridoxal 5'-phosphate synthase subunit PDX1); CDV36_011147 (Uncharacterized protein); CDV36_010692 (4-nitrophenylphosphatase); CDV36_009846 (Uncharacterized protein); CDV36_009845 (SGNH_hydro domain-containing protein); CDV36_009558 (Methyltransf_25 domain-containing protein); CDV36_009489 (Uncharacterized protein); CDV36_008763 (Phos_pyr_kin domain-containing protein); CDV36_008410 (Uncharacterized protein); CDV36_007597 (Uncharacterized protein); CDV36_007438 (Uncharacterized protein); CDV36_007747 (Uncharacterized protein); CDV36_005556 (Uncharacterized protein); CDV36_005444 (Uncharacterized protein); CDV36_003565 (Ribonuclease Trv); CDV36_001699 (Uncharacterized protein); CDV36_001018 (Uncharacterized protein); CDV36_001143 (Uncharacterized protein); CDV36_000359 (Uncharacterized protein); CDV36_000742 (Pyridoxal phosphate homeostasis protein)
Mixed, incl. Phenazine biosynthesis, and Vitamin B6 biosynthetic process: CDV36_016222 (Pyridox_oxase_2 domain-containing protein); CDV36_015400 (Uncharacterized protein); CDV36_012279 (NAD(P)H-hydrate epimerase); CDV36_012195 (Uncharacterized protein); CDV36_012174 (Uncharacterized protein); CDV36_011148 (Pyridoxal 5'-phosphate synthase subunit PDX1); CDV36_011147 (Uncharacterized protein); CDV36_010692 (4-nitrophenylphosphatase); CDV36_009846 (Uncharacterized protein); CDV36_009845 (SGNH_hydro domain-containing protein); CDV36_009558 (Methyltransf_25 domain-containing protein); CDV36_009489 (Uncharacterized protein); CDV36_008763 (Phos_pyr_kin domain-containing protein); CDV36_005444 (Uncharacterized protein); CDV36_001699 (Uncharacterized protein); CDV36_000359 (Uncharacterized protein); CDV36_000742 (Pyridoxal phosphate homeostasis protein)
Vitamin B6 biosynthetic process, and YjeF N-terminal domain: CDV36_016222 (Pyridox_oxase_2 domain-containing protein); CDV36_012279 (NAD(P)H-hydrate epimerase); CDV36_012195 (Uncharacterized protein); CDV36_011148 (Pyridoxal 5'-phosphate synthase subunit PDX1); CDV36_011147 (Uncharacterized protein); CDV36_010692 (4-nitrophenylphosphatase); CDV36_009846 (Uncharacterized protein); CDV36_009845 (SGNH_hydro domain-containing protein); CDV36_008763 (Phos_pyr_kin domain-containing protein); CDV36_000742 (Pyridoxal phosphate homeostasis protein)
Vitamin B6 biosynthetic process: CDV36_016222 (Pyridox_oxase_2 domain-containing protein); CDV36_012279 (NAD(P)H-hydrate epimerase); CDV36_012195 (Uncharacterized protein); CDV36_011148 (Pyridoxal 5'-phosphate synthase subunit PDX1); CDV36_011147 (Uncharacterized protein)
Phenazine biosynthesis, and Conidiation-specific protein 6: CDV36_015400 (Uncharacterized protein); CDV36_012174 (Uncharacterized protein); CDV36_009558 (Methyltransf_25 domain-containing protein); CDV36_009489 (Uncharacterized protein); CDV36_001699 (Uncharacterized protein)
Mixed, incl. Conidiation-specific protein 6, and Domain of unknown function DUF5923: CDV36_013636 (Glyco_hydro_15 domain-containing protein); CDV36_013640 (Uncharacterized protein); CDV36_008410 (Uncharacterized protein); CDV36_007597 (Uncharacterized protein); CDV36_007438 (Uncharacterized protein); CDV36_001143 (Uncharacterized protein)
Mixed, incl. RMND1/Sif2-Sif3/Mrx10, DUF155, and Small EDRK-rich factor-like, N-terminal: CDV36_013670 (DUF155 domain-containing protein); CDV36_012816 (DUF89 domain-containing protein); CDV36_009824 (Uncharacterized protein); CDV36_007873 (DUF155 domain-containing protein); CDV36_007995 (Uncharacterized protein); CDV36_001997 (4F5 domain-containing protein); CDV36_001526 (PP28 domain-containing protein)
Mixed, incl. tRNA splicing, via endonucleolytic cleavage and ligation, and Protein maturation by [4Fe-4S] cluster transfer: CDV36_015873 (Uncharacterized protein); CDV36_015553 (Uncharacterized protein); CDV36_014967 (Zn(2)-C6 fungal-type domain-containing protein); CDV36_014965 (Yae1_N domain-containing protein); CDV36_013925 (tRNA_int_end_N2 domain-containing protein); CDV36_012466 (Zn(2)-C6 fungal-type domain-containing protein); CDV36_012380 (Xpo1 domain-containing protein); CDV36_011739 (Ubiquitin-like domain-containing protein); CDV36_011746 (tRNA ligase); CDV36_011686 (Yae1_N domain-containing protein); CDV36_011338 (Zn(2)-C6 fungal-type domain-containing protein); CDV36_011273 (DUF676 domain-containing protein); CDV36_010891 (Sen15 domain-containing protein); CDV36_010759 (Importin N-terminal domain-containing protein); CDV36_009004 (Protein kinase domain-containing protein); CDV36_008430 (PITH domain-containing protein); CDV36_008301 (Uncharacterized protein); CDV36_007768 (TPR_REGION domain-containing protein); CDV36_007496 (Uncharacterized protein); CDV36_006968 (Protein kinase domain-containing protein); CDV36_005654 (tRNA-splicing endonuclease subunit Sen34); CDV36_004687 (Thg1 domain-containing protein); CDV36_005044 (Exportin-T); CDV36_002962 (Uncharacterized protein); CDV36_002678 (Semialdhyde_dh domain-containing protein); CDV36_001603 (Importin N-terminal domain-containing protein)
Mixed, incl. tRNA splicing, via endonucleolytic cleavage and ligation, and Protein maturation by [4Fe-4S] cluster transfer: CDV36_014967 (Zn(2)-C6 fungal-type domain-containing protein); CDV36_014965 (Yae1_N domain-containing protein); CDV36_013925 (tRNA_int_end_N2 domain-containing protein); CDV36_012466 (Zn(2)-C6 fungal-type domain-containing protein); CDV36_012380 (Xpo1 domain-containing protein); CDV36_011746 (tRNA ligase); CDV36_011686 (Yae1_N domain-containing protein); CDV36_011338 (Zn(2)-C6 fungal-type domain-containing protein); CDV36_011273 (DUF676 domain-containing protein); CDV36_010891 (Sen15 domain-containing protein); CDV36_010759 (Importin N-terminal domain-containing protein); CDV36_009004 (Protein kinase domain-containing protein); CDV36_008301 (Uncharacterized protein); CDV36_007496 (Uncharacterized protein); CDV36_006968 (Protein kinase domain-containing protein); CDV36_005654 (tRNA-splicing endonuclease subunit Sen34); CDV36_005044 (Exportin-T); CDV36_002962 (Uncharacterized protein); CDV36_001603 (Importin N-terminal domain-containing protein)
tRNA splicing, via endonucleolytic cleavage and ligation, and Protein maturation by [4Fe-4S] cluster transfer: CDV36_014967 (Zn(2)-C6 fungal-type domain-containing protein); CDV36_014965 (Yae1_N domain-containing protein); CDV36_013925 (tRNA_int_end_N2 domain-containing protein); CDV36_012466 (Zn(2)-C6 fungal-type domain-containing protein); CDV36_011746 (tRNA ligase); CDV36_011686 (Yae1_N domain-containing protein); CDV36_011338 (Zn(2)-C6 fungal-type domain-containing protein); CDV36_011273 (DUF676 domain-containing protein); CDV36_010891 (Sen15 domain-containing protein); CDV36_008301 (Uncharacterized protein); CDV36_005654 (tRNA-splicing endonuclease subunit Sen34)
tRNA splicing, via endonucleolytic cleavage and ligation: CDV36_013925 (tRNA_int_end_N2 domain-containing protein); CDV36_011746 (tRNA ligase); CDV36_010891 (Sen15 domain-containing protein); CDV36_008301 (Uncharacterized protein); CDV36_005654 (tRNA-splicing endonuclease subunit Sen34)
Protein maturation by [4Fe-4S] cluster transfer: CDV36_014967 (Zn(2)-C6 fungal-type domain-containing protein); CDV36_014965 (Yae1_N domain-containing protein); CDV36_012466 (Zn(2)-C6 fungal-type domain-containing protein); CDV36_011686 (Yae1_N domain-containing protein); CDV36_011338 (Zn(2)-C6 fungal-type domain-containing protein)
Exportin 1-like protein, and Importin-beta N-terminal domain: CDV36_012380 (Xpo1 domain-containing protein); CDV36_010759 (Importin N-terminal domain-containing protein); CDV36_007496 (Uncharacterized protein); CDV36_005044 (Exportin-T); CDV36_002962 (Uncharacterized protein); CDV36_001603 (Importin N-terminal domain-containing protein)
